Pathway: Sulfur metabolism - Aeromonas sp. 2692-1
KEGG pathway aej00920
Organism: Aeromonas sp. 2692-1 (Prokaryotes > Bacteria > other Gammaproteobacteria > Aeromonas)
Projected from a reference pathway through KEGG orthologs, so not all of it need apply to this organism.
Class: Metabolism > Energy metabolism

## Assimilatory sulfate reduction, sulfate => H2S (module M00176, complete in this genome)
(1) Sulfate <=> Adenylyl sulfate. ATP + Sulfate <=> Diphosphate + Adenylyl sulfate (R00529, EC 2.7.7.4). Catalysed by sulfate adenylyltransferase subunit 1: cysN (E5E97_00250); sulfate adenylyltransferase subunit 2: cysD (E5E97_00255).
(2) Adenylyl sulfate => 3'-Phosphoadenylyl sulfate. ATP + Adenylyl sulfate <=> ADP + 3'-Phosphoadenylyl sulfate (R00509, EC 2.7.1.25). Catalysed by adenylylsulfate kinase: cysC (E5E97_00240).
(3) 3'-Phosphoadenylyl sulfate => Sulfite. Thioredoxin + 3'-Phosphoadenylyl sulfate <=> Thioredoxin disulfide + Sulfite + Adenosine 3',5'-bisphosphate (R02021, EC 1.8.4.8). Catalysed by phosphoadenosine phosphosulfate reductase: E5E97_22800.
(4) Sulfite <=> Hydrogen sulfide. Hydrogen sulfide + 3 NADP+ + 3 H2O <=> Sulfite + 3 NADPH + 3 H+ (R00858, EC 1.8.1.2). Catalysed by sulfite reductase (NADPH) flavoprotein alpha-component: E5E97_22790; sulfite reductase (NADPH) hemoprotein beta-component: cysI (E5E97_22795).

## Cysteine biosynthesis, serine => cysteine (module M00021, complete in this genome)
(1) L-Serine => O-Acetyl-L-serine. L-Serine + Acetyl-CoA <=> O-Acetyl-L-serine + CoA (R00586, EC 2.3.1.30). Catalysed by serine O-acetyltransferase: cysE (E5E97_05160).
(2) O-Acetyl-L-serine + Hydrogen sulfide => L-Cysteine. O-Acetyl-L-serine + Hydrogen sulfide <=> L-Cysteine + Acetate (R00897, EC 2.5.1.47). Catalysed by cysteine synthase: cysK (E5E97_20785).

## Further reactions
- 3-(Methylthio)propanoate => 3-(Methylthio)propanoyl-CoA. ATP + 3-(Methylthio)propanoate + CoA <=> AMP + Diphosphate + 3-(Methylthio)propanoyl-CoA (R10820, EC 6.2.1.44). Catalysed by 3-(methylthio)propionyl---CoA ligase: E5E97_16710.
- Hydrogen sulfide => Sulfur. Hydrogen sulfide + 2 Ferricytochrome c <=> Sulfur + 2 Ferrocytochrome c + 2 H+ (R09499, EC 1.8.2.3). Catalysed by cytochrome subunit of sulfide dehydrogenase: E5E97_19165.
- 3'-Phosphoadenylyl sulfate => Adenylyl sulfate. 3'-Phosphoadenylyl sulfate + H2O <=> Adenylyl sulfate + Orthophosphate (R00508, EC 3.1.3.7). Catalysed by 3'(2'), 5'-bisphosphate nucleotidase: cysQ (E5E97_07190), cysQ (E5E97_23490).
- O-Succinyl-L-homoserine + Hydrogen sulfide => Succinate + L-Homocysteine. O-Succinyl-L-homoserine + Hydrogen sulfide <=> L-Homocysteine + Succinate (R01288, EC 2.5.1.48). Catalysed by cystathionine gamma-synthase: metB (E5E97_07215).
- Thiosulfate => Sulfite. Thiosulfate + Cyanide ion <=> Sulfite + Thiocyanate (R01931, EC 2.8.1.1). Catalysed by thiosulfate sulfurtransferase: glpE (E5E97_04695).
- Tetrathionate => Thiosulfate. Tetrathionate + 2 e- <=> 2 Thiosulfate (R10150). Catalysed by tetrathionate reductase subunit A: ttrA (E5E97_22370); tetrathionate reductase subunit B: E5E97_22380; tetrathionate reductase subunit C: E5E97_22375.
- Sulfur => Hydrogen sulfide. Hydrogen sulfide + NAD+ <=> Sulfur + NADH + H+ (R10419, EC 1.8.1.18). Catalysed by CoA-dependent NAD(P)H sulfur oxidoreductase: E5E97_03135.
- Sulfur => Hydrogen sulfide. Hydrogen sulfide + NADP+ <=> Sulfur + NADPH + H+ (R10438, EC 1.8.1.18). Catalysed by CoA-dependent NAD(P)H sulfur oxidoreductase: E5E97_03135.
- L-Homoserine => O-Succinyl-L-homoserine. Succinyl-CoA + L-Homoserine <=> CoA + O-Succinyl-L-homoserine (R01777, EC 2.3.1.46). Catalysed by homoserine O-succinyltransferase/O-acetyltransferase: metA (E5E97_06720).
- Taurine => Sulfite. Taurine + 2-Oxoglutarate + Oxygen <=> Sulfite + Aminoacetaldehyde + Succinate + CO2 (R05320, EC 1.14.11.17). Catalysed by taurine dioxygenase: tauD (E5E97_20265).

## Other genes on the map
- E5E97_07295: sulfate ABC transporter substrate-binding protein [K23163]
- cysT (E5E97_07305): sulfate ABC transporter permease subunit CysT [K02046]
- cysW (E5E97_07310): sulfate ABC transporter permease subunit CysW [K02047]
- E5E97_07315: sulfate ABC transporter ATP-binding protein [K02045; EC 7.3.2.3]
- tauA (E5E97_20250): taurine ABC transporter substrate-binding protein [K15551]
- tauC (E5E97_20260): taurine ABC transporter permease TauC [K15552]
- tauB (E5E97_20255): taurine ABC transporter ATP-binding subunit [K10831; EC 7.6.2.7]

## Modules complete in this genome
- Cysteine biosynthesis, serine => cysteine (M00021)
- Assimilatory sulfate reduction, sulfate => H2S (M00176)
- Sulfur reduction, sulfur => sulfide (M00986)
